Purine metabolism - Methanosarcina sp. WH1
KEGG pathway mef00230
Organism: Methanosarcina sp. WH1 (Prokaryotes > Archaea > Methanobacteriota > Methanosarcina)
Projected from a reference pathway through KEGG orthologs, so not all of it need apply to this organism.
Class: Metabolism > Nucleotide metabolism

## Adenine ribonucleotide biosynthesis, IMP => ADP,ATP (module M00049, complete in this genome)
Step 1: IMP => N6-(1,2-Dicarboxyethyl)-AMP. GTP + IMP + L-Aspartate <=> GDP + Orthophosphate + N6-(1,2-Dicarboxyethyl)-AMP (R01135, EC 6.3.4.4). Catalysed by adenylosuccinate synthase: MSWH1_0578.
Step 2: N6-(1,2-Dicarboxyethyl)-AMP => AMP. N6-(1,2-Dicarboxyethyl)-AMP <=> Fumarate + AMP (R01083, EC 4.3.2.2). Catalysed by adenylosuccinate lyase: MSWH1_2771.
Step 3: AMP <=> ADP. ATP + AMP <=> 2 ADP (R00127, EC 2.7.4.3). Catalysed by adenylate kinase: MSWH1_0692; adenylate kinase: MSWH1_0875.
Step 4: ADP <=> ATP. ATP + NDP <=> ADP + Nucleoside triphosphate (R00331, EC 2.7.4.6). Catalysed by nucleoside-diphosphate kinase: MSWH1_1268.

## De novo purine biosynthesis, PRPP + glutamine => IMP (module M00048, partly present)
Step 1: 5-Phospho-alpha-D-ribose 1-diphosphate + L-Glutamine => 5-Phosphoribosylamine. 5-Phosphoribosylamine + Diphosphate + L-Glutamate <=> L-Glutamine + 5-Phospho-alpha-D-ribose 1-diphosphate + H2O (R01072, EC 2.4.2.14). Catalysed by amidophosphoribosyltransferase: MSWH1_0614.
Step 2: 5-Phosphoribosylamine => 5'-Phosphoribosylglycinamide. ATP + 5-Phosphoribosylamine + Glycine <=> ADP + Orthophosphate + 5'-Phosphoribosylglycinamide (R04144, EC 6.3.4.13). Catalysed by phosphoribosylamine---glycine ligase: MSWH1_1028.
Step 3: 5'-Phosphoribosylglycinamide => 5'-Phosphoribosyl-N-formylglycinamide. 10-Formyltetrahydrofolate + 5'-Phosphoribosylglycinamide <=> Tetrahydrofolate + 5'-Phosphoribosyl-N-formylglycinamide (R04325, EC 2.1.2.2). Catalysed by phosphoribosylglycinamide formyltransferase 1: MSWH1_0639.
Step 4: 5'-Phosphoribosyl-N-formylglycinamide => 2-(Formamido)-N1-(5'-phosphoribosyl)acetamidine. ATP + 5'-Phosphoribosyl-N-formylglycinamide + L-Glutamine + H2O <=> ADP + Orthophosphate + 2-(Formamido)-N1-(5'-phosphoribosyl)acetamidine + L-Glutamate (R04463, EC 6.3.5.3). Catalysed by phosphoribosylformylglycinamidine synthase subunit PurS: MSWH1_1551; phosphoribosylformylglycinamidine synthase subunit PurQ / glutaminase: MSWH1_1552; phosphoribosylformylglycinamidine synthase subunit PurL: MSWH1_0343.
Step 5: 2-(Formamido)-N1-(5'-phosphoribosyl)acetamidine => Aminoimidazole ribotide. ATP + 2-(Formamido)-N1-(5'-phosphoribosyl)acetamidine <=> ADP + Orthophosphate + Aminoimidazole ribotide (R04208, EC 6.3.3.1). Catalysed by phosphoribosylformylglycinamidine cyclo-ligase: MSWH1_3091.
Step 6: Aminoimidazole ribotide => 5-Carboxyamino-1-(5-phospho-D-ribosyl)imidazole. Reaction R07404. No gene is listed for this step.
Step 7: 5-Carboxyamino-1-(5-phospho-D-ribosyl)imidazole <=> 1-(5-Phospho-D-ribosyl)-5-amino-4-imidazolecarboxylate (R07405, EC 5.4.99.18). Catalysed by 5-(carboxyamino)imidazole ribonucleotide mutase: MSWH1_2167.
Step 8: 1-(5-Phospho-D-ribosyl)-5-amino-4-imidazolecarboxylate <=> 1-(5'-Phosphoribosyl)-5-amino-4-(N-succinocarboxamide)-imidazole. ATP + 1-(5-Phospho-D-ribosyl)-5-amino-4-imidazolecarboxylate + L-Aspartate <=> ADP + Orthophosphate + 1-(5'-Phosphoribosyl)-5-amino-4-(N-succinocarboxamide)-imidazole (R04591, EC 6.3.2.6). Catalysed by phosphoribosylaminoimidazole-succinocarboxamide synthase: MSWH1_0837.
Step 9: 1-(5'-Phosphoribosyl)-5-amino-4-(N-succinocarboxamide)-imidazole <=> 1-(5'-Phosphoribosyl)-5-amino-4-imidazolecarboxamide. 1-(5'-Phosphoribosyl)-5-amino-4-(N-succinocarboxamide)-imidazole <=> Fumarate + 1-(5'-Phosphoribosyl)-5-amino-4-imidazolecarboxamide (R04559, EC 4.3.2.2). Catalysed by adenylosuccinate lyase: MSWH1_2771.
Step 10: 1-(5'-Phosphoribosyl)-5-amino-4-imidazolecarboxamide => 1-(5'-Phosphoribosyl)-5-formamido-4-imidazolecarboxamide. 10-Formyltetrahydrofolate + 1-(5'-Phosphoribosyl)-5-amino-4-imidazolecarboxamide <=> Tetrahydrofolate + 1-(5'-Phosphoribosyl)-5-formamido-4-imidazolecarboxamide (R04560, EC 2.1.2.3). Catalysed by phosphoribosylaminoimidazolecarboxamide formyltransferase / IMP cyclohydrolase: MSWH1_0374. Alternatively: Formate + ATP + 1-(5'-Phosphoribosyl)-5-amino-4-imidazolecarboxamide <=> ADP + Orthophosphate + 1-(5'-Phosphoribosyl)-5-formamido-4-imidazolecarboxamide (R06975, EC 6.3.4.23). Catalysed by 5-formaminoimidazole-4-carboxamide-1-(beta)-D-ribofuranosyl 5'-monophosphate synthetase: MSWH1_0142, MSWH1_2406.
Step 11: 1-(5'-Phosphoribosyl)-5-formamido-4-imidazolecarboxamide <=> IMP. IMP + H2O <=> 1-(5'-Phosphoribosyl)-5-formamido-4-imidazolecarboxamide (R01127, EC 3.5.4.10). Catalysed by phosphoribosylaminoimidazolecarboxamide formyltransferase / IMP cyclohydrolase: MSWH1_0374.

## Deoxyribonucleotide biosynthesis, ADP/GDP/CDP/UDP => dATP/dGTP/dCTP/dUTP (module M00053, partly present)
Step 1: ADP => dADP. dADP + Thioredoxin disulfide + H2O <=> Thioredoxin + ADP (R02017, EC 1.17.4.1). Catalysed by ribonucleoside-diphosphate reductase alpha chain: MSWH1_1145.
Step 2: dADP <=> dATP. ATP + dADP <=> ADP + dATP (R01137, EC 2.7.4.6). Catalysed by nucleoside-diphosphate kinase: MSWH1_1268.
Step 3: New starting compound: GDP => dGDP. dGDP + Thioredoxin disulfide + H2O <=> GDP + Thioredoxin (R02019, EC 1.17.4.1). Catalysed by ribonucleoside-diphosphate reductase alpha chain: MSWH1_1145.
Step 4: dGDP <=> dGTP. ATP + dGDP <=> ADP + dGTP (R01857, EC 2.7.4.6). Catalysed by nucleoside-diphosphate kinase: MSWH1_1268.
Step 5: New starting compound: CDP => dCDP. dCDP + Thioredoxin disulfide + H2O <=> Thioredoxin + CDP (R02024, EC 1.17.4.1). Catalysed by ribonucleoside-diphosphate reductase alpha chain: MSWH1_1145.
Step 6: dCDP => dCTP. ATP + dCDP <=> ADP + dCTP (R02326, EC 2.7.4.6). Catalysed by nucleoside-diphosphate kinase: MSWH1_1268.
Step 7: New starting compound: UDP => dUDP. dUDP + Thioredoxin disulfide + H2O <=> Thioredoxin + UDP (R02018, EC 1.17.4.1). Catalysed by ribonucleoside-diphosphate reductase alpha chain: MSWH1_1145.
Step 8: dUDP => dUTP. ATP + dUDP <=> ADP + dUTP (R02331, EC 2.7.4.6). Catalysed by nucleoside-diphosphate kinase: MSWH1_1268.

## Guanine ribonucleotide biosynthesis, IMP => GDP,GTP (module M00050, partly present)
Step 1: IMP => Xanthosine 5'-phosphate. Reaction R01130. No gene is listed for this step.
Step 2: Xanthosine 5'-phosphate => GMP. ATP + Xanthosine 5'-phosphate + Ammonia <=> AMP + Diphosphate + GMP (R01230, EC 6.3.5.2). Catalysed by GMP synthase (glutamine-hydrolysing): MSWH1_0054, MSWH1_3051. Alternatively: ATP + Xanthosine 5'-phosphate + L-Glutamine + H2O <=> AMP + Diphosphate + GMP + L-Glutamate (R01231, EC 6.3.5.2). Catalysed by GMP synthase (glutamine-hydrolysing): MSWH1_0054, MSWH1_3051.
Step 3: GMP <=> GDP. Reaction R00332. No gene is listed for this step.
Step 4: GDP <=> GTP. ATP + GDP <=> ADP + GTP (R00330, EC 2.7.4.6). Catalysed by nucleoside-diphosphate kinase: MSWH1_1268.

## Guanine ribonucleotide degradation, GMP => Urate (module M00959, partly present)
Step 1: GMP => Guanosine. GMP + H2O <=> Guanosine + Orthophosphate (R01227, EC 3.1.3.5). Catalysed by 5'/3'-nucleotidase: MSWH1_3116.
Step 2: Guanosine <=> Guanine. Reaction R02147. No gene is listed for this step.
Step 3: Guanine => Xanthine. Guanine + H2O <=> Xanthine + Ammonia (R01676, EC 3.5.4.3). Catalysed by guanine deaminase: MSWH1_1863.
Step 4: Xanthine => Urate. Reaction R02103 or R02107. No gene is listed for this step.

## Further reactions
IMP => Inosine. IMP + H2O <=> Inosine + Orthophosphate (R01126, EC 3.1.3.5). Catalysed by 5'/3'-nucleotidase: MSWH1_3116.
AMP => Adenosine. AMP + H2O <=> Adenosine + Orthophosphate (R00183, EC 3.1.3.5). Catalysed by 5'/3'-nucleotidase: MSWH1_3116.
D-Ribose 5-phosphate => 5-Phospho-alpha-D-ribose 1-diphosphate. ATP + D-Ribose 5-phosphate <=> AMP + 5-Phospho-alpha-D-ribose 1-diphosphate (R01049, EC 2.7.6.1). Catalysed by ribose-phosphate pyrophosphokinase: MSWH1_2220.
1-(5'-Phosphoribosyl)-5-amino-4-imidazolecarboxamide <=> 5-Amino-4-imidazolecarboxyamide. 1-(5'-Phosphoribosyl)-5-amino-4-imidazolecarboxamide + Diphosphate <=> 5-Amino-4-imidazolecarboxyamide + 5-Phospho-alpha-D-ribose 1-diphosphate (R04378, EC 2.4.2.7). Catalysed by adenine phosphoribosyltransferase: MSWH1_0469.
Adenine => Hypoxanthine. Adenine + H2O <=> Hypoxanthine + Ammonia (R01244, EC 3.5.4.2). Catalysed by adenine deaminase: MSWH1_1585.
dAMP <=> dADP. ATP + dAMP <=> ADP + dADP (R01547, EC 2.7.4.3). Catalysed by adenylate kinase: MSWH1_0692; adenylate kinase: MSWH1_0875.
dAMP <=> Deoxyadenosine. dAMP + H2O <=> Deoxyadenosine + Orthophosphate (R02088, EC 3.1.3.5). Catalysed by 5'/3'-nucleotidase: MSWH1_3116.
AMP <=> Adenine. AMP + Diphosphate <=> Adenine + 5-Phospho-alpha-D-ribose 1-diphosphate (R00190, EC 2.4.2.7). Catalysed by adenine phosphoribosyltransferase: MSWH1_0469.
AMP => Adenine. AMP + Orthophosphate <=> Adenine + D-Ribose 1,5-bisphosphate (R10836, EC 2.4.2.57). Catalysed by AMP phosphorylase: MSWH1_2026.
Inosine <=> IMP. ATP + Inosine <=> ADP + IMP (R01131, EC 2.7.1.73). Catalysed by nucleoside kinase: MSWH1_2302.
Xanthosine 5'-phosphate => Xanthosine. Xanthosine 5'-phosphate + H2O <=> Xanthosine + Orthophosphate (R02719, EC 3.1.3.5). Catalysed by 5'/3'-nucleotidase: MSWH1_3116.
ATP => ADP. ATP + H2O <=> ADP + Orthophosphate (R00086, EC 3.6.1.15). Catalysed by nucleoside-triphosphatase: MSWH1_1876.
ATP => 3',5'-Cyclic AMP. ATP <=> 3',5'-Cyclic AMP + Diphosphate (R00089, EC 4.6.1.1). Catalysed by adenylate cyclase, class 2: MSWH1_0351.
ATP => dATP. ATP + Formate <=> dATP + CO2 + H2O (R11634, EC 1.1.98.6). Catalysed by ribonucleoside-triphosphate reductase (formate): MSWH1_3145.
GMP <=> Guanosine. ATP + Guanosine <=> ADP + GMP (R01228, EC 2.7.1.73). Catalysed by nucleoside kinase: MSWH1_2302.
dGTP => dGMP. dGTP + H2O <=> dGMP + Diphosphate (R01855, EC 3.6.1.-). Catalysed by XTP/dITP diphosphohydrolase: MSWH1_2396.
dGMP <=> Deoxyguanosine. dGMP + H2O <=> Deoxyguanosine + Orthophosphate (R01968, EC 3.1.3.5). Catalysed by 5'/3'-nucleotidase: MSWH1_3116.
N6-Succino-2-amino-2'-deoxyadenylate => dZMP. N6-Succino-2-amino-2'-deoxyadenylate <=> dZMP + Fumarate (R12851, EC 4.3.2.2). Catalysed by adenylosuccinate lyase: MSWH1_2771.
dZDP => dZTP. dZDP + ATP <=> dZTP + ADP (R12853, EC 2.7.4.6). Catalysed by nucleoside-diphosphate kinase: MSWH1_1268.
Guanosine 3'-diphosphate 5'-triphosphate <=> Guanosine 3',5'-bis(diphosphate). Guanosine 3'-diphosphate 5'-triphosphate + H2O <=> Guanosine 3',5'-bis(diphosphate) + Orthophosphate (R03409, EC 3.6.1.11, 3.6.1.40). Catalysed by exopolyphosphatase / guanosine-5'-triphosphate,3'-diphosphate pyrophosphatase: MSWH1_3136.
GTP => 3',5'-Cyclic GMP. GTP <=> 3',5'-Cyclic GMP + Diphosphate (R00434, EC 4.6.1.1). Catalysed by adenylate cyclase, class 2: MSWH1_0351.
GTP => dGTP. GTP + Formate <=> dGTP + CO2 + H2O (R11633, EC 1.1.98.6). Catalysed by ribonucleoside-triphosphate reductase (formate): MSWH1_3145.
IDP <=> ITP. ATP + IDP <=> ADP + ITP (R00722, EC 2.7.4.6). Catalysed by nucleoside-diphosphate kinase: MSWH1_1268.
ITP => IMP. ITP + H2O <=> IMP + Diphosphate (R00720, EC 3.6.1.66). Catalysed by XTP/dITP diphosphohydrolase: MSWH1_2396.
alpha-D-Ribose 1-phosphate <=> D-Ribose 5-phosphate (R01057, EC 5.4.2.2). Catalysed by phosphomannomutase / phosphoglucomutase: MSWH1_0168.
XTP => Xanthosine 5'-phosphate. XTP + H2O <=> Xanthosine 5'-phosphate + Diphosphate (R02720, EC 3.6.1.66). Catalysed by XTP/dITP diphosphohydrolase: MSWH1_2396.
dIDP <=> dITP. ATP + dIDP <=> ADP + dITP (R03530, EC 2.7.4.6). Catalysed by nucleoside-diphosphate kinase: MSWH1_1268.
dITP => 2'-Deoxyinosine 5'-phosphate. dITP + H2O <=> 2'-Deoxyinosine 5'-phosphate + Diphosphate (R03531, EC 3.6.1.66). Catalysed by XTP/dITP diphosphohydrolase: MSWH1_2396.
3'-AMP => Adenosine. 3'-AMP + H2O <=> Adenosine + Orthophosphate (R01562, EC 3.1.3.6). Catalysed by 5'/3'-nucleotidase: MSWH1_3116.
Guanosine 3'-phosphate => Guanosine. Guanosine 3'-phosphate + H2O <=> Guanosine + Orthophosphate (R02148, EC 3.1.3.6). Catalysed by 5'/3'-nucleotidase: MSWH1_3116.

## Modules complete in this genome
Adenine ribonucleotide biosynthesis, IMP => ADP,ATP (M00049)
PRPP biosynthesis, ribose-5P => PRPP (M00005)
Pentose bisphosphate pathway (nucleoside degradation), archaea, nucleoside/NMP => 3-PGA/glycerone phosphate (M00968)
